D-glucarate degradation in Celeribacter indicus

Class: Carbohydrate acid metabolism. Proteins placed by automatic annotation (unreviewed entries).

Sub-pathway: 2,5-dioxopentanoate from D-glucarate
Step 2 of 2: 5-dehydro-4-deoxyglucarate dehydratase (EC 4.2.1.41). Genes: P73_1651 (A0A0B5E042)
  5-dehydro-4-deoxy-D-glucarate + H(+) = 2,5-dioxopentanoate + CO2 + H2O [RHEA:24608]
